Protoporphyrin-IX biosynthesis in Oceanospirillum sediminis

Class: Porphyrin-containing compound metabolism. Proteins placed by automatic annotation (unreviewed entries).

Sub-pathway: 5-aminolevulinate from L-glutamyl-tRNA(Glu)
Step 1 of 2: glutamyl-tRNA reductase (EC 1.2.1.70). Genes: hemA (H4O21_22170, A0A839IX07)
  (S)-4-amino-5-oxopentanoate + tRNA(Glu) + NADP(+) = L-glutamyl-tRNA(Glu) + NADPH + H(+) [RHEA:12344]
Step 2 of 2: glutamate-1-semialdehyde 2,1-aminomutase (EC 5.4.3.8). Genes: hemL (H4O21_15810, A0A839ITT4)
  (S)-4-amino-5-oxopentanoate = 5-aminolevulinate [RHEA:14265]

Sub-pathway: coproporphyrinogen-III from 5-aminolevulinate
Step 1 of 4: porphobilinogen synthase (EC 4.2.1.24). Genes: hemB (H4O21_15420, A0A839IV51)
  2 5-aminolevulinate = porphobilinogen + 2 H2O + H(+) [RHEA:24064]
Step 2 of 4: hydroxymethylbilane synthase (EC 2.5.1.61). Genes: hemC (H4O21_07400, A0A839IPJ3)
  4 porphobilinogen + H2O = hydroxymethylbilane + 4 NH4(+) [RHEA:13185]
Step 3 of 4: uroporphyrinogen-III synthase (EC 4.2.1.75). Genes: H4O21_07405 (A0A839IM02)
  hydroxymethylbilane = uroporphyrinogen III + H2O [RHEA:18965]
Step 4 of 4: uroporphyrinogen decarboxylase (EC 4.1.1.37). Genes: hemE (H4O21_08500, A0A839IQ85)
  uroporphyrinogen III + 4 H(+) = coproporphyrinogen III + 4 CO2 [RHEA:19865]

Sub-pathway: protoporphyrinogen-IX from coproporphyrinogen-III (AdoMet route)
Step 1 of 1: coproporphyrinogen dehydrogenase (EC 1.3.98.3). Genes: hemN (H4O21_02070, A0A839IKZ4)
  coproporphyrinogen III + 2 S-adenosyl-L-methionine = protoporphyrinogen IX + 2 5'-deoxyadenosine + 2 L-methionine + 2 CO2 [RHEA:15425]

Sub-pathway: protoporphyrinogen-IX from coproporphyrinogen-III (O2 route)
Step 1 of 1: coproporphyrinogen oxidase (EC 1.3.3.3). Genes: hemF (H4O21_22340, A0A839IV83)
  coproporphyrinogen III + O2 + 2 H(+) = protoporphyrinogen IX + 2 CO2 + 2 H2O [RHEA:18257]

Sub-pathway: protoporphyrin-IX from protoporphyrinogen-IX
Step 1 of 1. Genes: hemJ (H4O21_15795, A0A839IUB3)
  protoporphyrinogen IX + 3 A = protoporphyrin IX + 3 AH2 [RHEA:62000]
